Organism: Lentisphaera araneosa HTCC2155. Proteins placed by automatic annotation (unreviewed entries).

Sub-pathway: N(2)-acetyl-L-ornithine from L-glutamate
Step 1 of 4: amino-acid N-acetyltransferase (EC 2.3.1.1); glutamate N-acetyltransferase (EC 2.3.1.35). Genes: argJ (LNTAR_14682, A6DHI8)
  L-glutamate + acetyl-CoA = N-acetyl-L-glutamate + CoA + H(+) [RHEA:24292]
  N(2)-acetyl-L-ornithine + L-glutamate = N-acetyl-L-glutamate + L-ornithine [RHEA:15349]
Step 2 of 4: acetylglutamate kinase (EC 2.7.2.8). Genes: argB (LNTAR_20488, A6DL20)
  N-acetyl-L-glutamate + ATP = N-acetyl-L-glutamyl 5-phosphate + ADP [RHEA:14629]
Step 3 of 4: N-acetyl-gamma-glutamyl-phosphate reductase (EC 1.2.1.38). Genes: argC (LNTAR_20483, A6DL19)
  N-acetyl-L-glutamate 5-semialdehyde + phosphate + NADP(+) = N-acetyl-L-glutamyl 5-phosphate + NADPH + H(+) [RHEA:21588]
Step 4 of 4: acetylornithine transaminase (EC 2.6.1.11). Genes: argD (LNTAR_20493, A6DL21)
  N(2)-acetyl-L-ornithine + 2-oxoglutarate = N-acetyl-L-glutamate 5-semialdehyde + L-glutamate [RHEA:18049]

Sub-pathway: carbamoyl phosphate from bicarbonate
Step 1 of 1: carbamoyl-phosphate synthase (glutamine-hydrolyzing) (EC 6.3.5.5). Genes: carA (LNTAR_01742, A6DTI9)
  hydrogencarbonate + L-glutamine + 2 ATP + H2O = carbamoyl phosphate + L-glutamate + 2 ADP + phosphate + 2 H(+) [RHEA:18633]
  L-glutamine + H2O = L-glutamate + NH4(+) [RHEA:15889]
Step 1 of 1: carbamoyl-phosphate synthase (glutamine-hydrolyzing) (EC 6.3.5.5); carbamoyl-phosphate synthase (ammonia) (EC 6.3.4.16). Genes: carB (LNTAR_10536, A6DIR0)
  hydrogencarbonate + L-glutamine + 2 ATP + H2O = carbamoyl phosphate + L-glutamate + 2 ADP + phosphate + 2 H(+) [RHEA:18633]
  hydrogencarbonate + NH4(+) + 2 ATP = carbamoyl phosphate + 2 ADP + phosphate + 2 H(+) [RHEA:18029]

Sub-pathway: L-arginine from L-ornithine and carbamoyl phosphate
Step 3 of 3: argininosuccinate lyase (EC 4.3.2.1). Genes: LNTAR_24626 (A6DT96)
  2-(N(omega)-L-arginino)succinate = fumarate + L-arginine [RHEA:24020]

Not placed at a step:
Other members. Genes: LNTAR_19852 (A6DPR5)

Pathway: L-arginine biosynthesis (amino-acid biosynthesis) in Lentisphaera araneosa HTCC2155.
